A KEGG organism pathway
Organism: Erwinia tasmaniensis (Prokaryotes > Bacteria > Enterobacteria > Erwinia)
Projected from a reference pathway through KEGG orthologs, so not all of it need apply to this organism.

Reactions
- Daidzin => Daidzein. Daidzin + H2O <=> Daidzein + beta-D-Glucose (R13051, EC 3.2.1.21). Catalysed by beta-glucosidase: bglX (ETA_22420).
- Genistin => Genistein. Genistin + H2O <=> Genistein + beta-D-Glucose (R13052, EC 3.2.1.21). Catalysed by beta-glucosidase: bglX.
- Isoquercitrin => Quercetin. Isoquercitrin + H2O <=> Quercetin + beta-D-Glucose (R13065, EC 3.2.1.21). Catalysed by beta-glucosidase: bglX.
- Naringenin 7-O-beta-D-glucoside => Naringenin. Naringenin 7-O-beta-D-glucoside + H2O <=> Naringenin + beta-D-Glucose (R13081, EC 3.2.1.21). Catalysed by beta-glucosidase: bglX.

This pathway is Degradation of flavonoids - Erwinia tasmaniensis.
KEGG pathway eta00946
Class: Metabolism > Biosynthesis of other secondary metabolites
